Novobiocin biosynthesis - Emergencia sp. JLR.KK010
KEGG pathway emj00401
Organism: Emergencia sp. JLR.KK010 (Prokaryotes > Bacteria > Clostridia > Emergencia)
Derived from the reference map by orthology, which does not show that the pathway is active here.
Only part of this genome's gene assignments is listed here.
Class: Metabolism > Biosynthesis of other secondary metabolites

Reactions:
  L-Tyrosine <=> 3-(4-Hydroxyphenyl)pyruvate. L-Tyrosine + 2-Oxoglutarate <=> 3-(4-Hydroxyphenyl)pyruvate + L-Glutamate (R00734, EC 2.6.1.1, 2.6.1.9). Catalysed by aspartate aminotransferase: V1225_09850; histidinol-phosphate aminotransferase: hisC (V1225_07355); aspartate aminotransferase: V1225_08925.
